Pyrimidine metabolism - Aquifex aeolicus
KEGG pathway aae00240
Organism: Aquifex aeolicus (Prokaryotes > Bacteria > Aquificota > Aquifex)
Genes are placed on KEGG's reference pathway by orthology. The organism may not use every step.
Class: Metabolism > Nucleotide metabolism

Pyrimidine deoxyribonucleotide biosynthesis, UDP => dTTP (module M00938, complete in this genome)
1. UDP => dUDP. dUDP + Thioredoxin disulfide + H2O <=> Thioredoxin + UDP (R02018, EC 1.17.4.1). Catalysed by ribonucleoside-diphosphate reductase alpha chain: nrdA (aq_094); ribonucleoside-diphosphate reductase beta chain: nrdF (aq_1505).
2. dUDP <=> dUTP. ATP + dUDP <=> ADP + dUTP (R02331, EC 2.7.4.6). Catalysed by nucleoside-diphosphate kinase: ndk (aq_1590).
3. dUTP => dUMP. dUTP + H2O <=> dUMP + Diphosphate (R02100, EC 3.6.1.23). Catalysed by dUTP diphosphatase: dut (aq_220).
4. dUMP => dTMP. 5,10-Methylenetetrahydrofolate + dUMP + NADPH + H+ <=> Tetrahydrofolate + dTMP + NADP+ (R06613, EC 2.1.1.148). Catalysed by thymidylate synthase (FAD): thy (aq_640).
5. dTMP => dTDP. ATP + dTMP <=> ADP + dTDP (R02094, EC 2.7.4.9). Catalysed by dTMP kinase: tmk (aq_969).
6. dTDP <=> dTTP. ATP + dTDP <=> ADP + dTTP (R02093, EC 2.7.4.6). Catalysed by nucleoside-diphosphate kinase: ndk.

Pyrimidine ribonucleotide biosynthesis, UMP => UDP/UTP,CDP/CTP (module M00052, complete in this genome)
1. UMP <=> UDP. ATP + UMP <=> ADP + UDP (R00158, EC 2.7.4.22). Catalysed by uridylate kinase: pyrH (aq_713).
2. UDP <=> UTP. ATP + UDP <=> ADP + UTP (R00156, EC 2.7.4.6). Catalysed by nucleoside-diphosphate kinase: ndk.
3. UTP => CTP. ATP + UTP + Ammonia <=> ADP + Orthophosphate + CTP (R00571, EC 6.3.4.2). Catalysed by CTP synthase: pyrG (aq_1334). Alternatively: ATP + UTP + L-Glutamine + H2O <=> ADP + Orthophosphate + CTP + L-Glutamate (R00573, EC 6.3.4.2). Catalysed by CTP synthase: pyrG.
4. CTP <=> CDP. ATP + CDP <=> ADP + CTP (R00570, EC 2.7.4.6). Catalysed by nucleoside-diphosphate kinase: ndk.

Deoxyribonucleotide biosynthesis, ADP/GDP/CDP/UDP => dATP/dGTP/dCTP/dUTP (module M00053, complete in this genome)
1. ADP => dADP. dADP + Thioredoxin disulfide + H2O <=> Thioredoxin + ADP (R02017, EC 1.17.4.1). Catalysed by ribonucleoside-diphosphate reductase alpha chain: nrdA; ribonucleoside-diphosphate reductase beta chain: nrdF.
2. dADP => dATP. ATP + dADP <=> ADP + dATP (R01137, EC 2.7.4.6). Catalysed by nucleoside-diphosphate kinase: ndk.
3. New starting compound: GDP => dGDP. dGDP + Thioredoxin disulfide + H2O <=> GDP + Thioredoxin (R02019, EC 1.17.4.1). Catalysed by ribonucleoside-diphosphate reductase alpha chain: nrdA; ribonucleoside-diphosphate reductase beta chain: nrdF.
4. dGDP => dGTP. ATP + dGDP <=> ADP + dGTP (R01857, EC 2.7.4.6). Catalysed by nucleoside-diphosphate kinase: ndk.
5. New starting compound: CDP => dCDP. dCDP + Thioredoxin disulfide + H2O <=> Thioredoxin + CDP (R02024, EC 1.17.4.1). Catalysed by ribonucleoside-diphosphate reductase alpha chain: nrdA; ribonucleoside-diphosphate reductase beta chain: nrdF.
6. dCDP <=> dCTP. ATP + dCDP <=> ADP + dCTP (R02326, EC 2.7.4.6). Catalysed by nucleoside-diphosphate kinase: ndk.
7. New starting compound: UDP => dUDP. Reaction R02018 (nrdA, nrdF), as in step 1 of module M00938.
8. dUDP <=> dUTP. Reaction R02331 (ndk), as in step 2 of module M00938.

De novo pyrimidine biosynthesis, glutamine (+ PRPP) => UMP (module M00051, partly present)
1. L-Glutamine => Carbamoyl phosphate. 2 ATP + L-Glutamine + HCO3- + H2O <=> 2 ADP + Orthophosphate + L-Glutamate + Carbamoyl phosphate (R00575, EC 6.3.5.5). Catalysed by carbamoyl-phosphate synthase large subunit: carB1 (aq_1172), carB2 (aq_2101); carbamoyl-phosphate synthase small subunit: carA (aq_410).
2. Carbamoyl phosphate => N-Carbamoyl-L-aspartate. Carbamoyl phosphate + L-Aspartate <=> Orthophosphate + N-Carbamoyl-L-aspartate (R01397, EC 2.1.3.2). Catalysed by aspartate carbamoyltransferase catalytic subunit: pyrB (aq_409).
3. N-Carbamoyl-L-aspartate <=> (S)-Dihydroorotate. (S)-Dihydroorotate + H2O <=> N-Carbamoyl-L-aspartate (R01993, EC 3.5.2.3). Catalysed by dihydroorotase: pyrC (aq_806).
4. (S)-Dihydroorotate <=> Orotate. (S)-Dihydroorotate + NAD+ <=> Orotate + H+ + NADH (R01869, EC 1.3.1.14). Catalysed by dihydroorotate dehydrogenase electron transfer subunit: pyrDB (aq_1305); dihydroorotate dehydrogenase (NAD+) catalytic subunit: pyrD (aq_046).
5. Orotate + 5-Phospho-alpha-D-ribose 1-diphosphate <=> Orotidine 5'-phosphate. Orotidine 5'-phosphate + Diphosphate <=> Orotate + 5-Phospho-alpha-D-ribose 1-diphosphate (R01870, EC 2.4.2.10). Catalysed by orotate phosphoribosyltransferase: umpS (aq_1907).
6. Orotidine 5'-phosphate => UMP. Orotidine 5'-phosphate <=> UMP + CO2 (R00965, EC 4.1.1.23). Catalysed by orotidine-5'-phosphate decarboxylase: pyrF (aq_1580).

Further reactions
* Uracil => UMP. UMP + Diphosphate <=> Uracil + 5-Phospho-alpha-D-ribose 1-diphosphate (R00966, EC 2.4.2.9). Catalysed by uracil phosphoribosyltransferase: uraP (aq_2163).
* UMP => Uridine. UMP + H2O <=> Uridine + Orthophosphate (R00963, EC 3.1.3.5). Catalysed by 5'/3'-nucleotidase: surE (aq_832).
* dUMP => dUDP. ATP + dUMP <=> ADP + dUDP (R02098, EC 2.7.4.9). Catalysed by dTMP kinase: tmk.
* dUMP => Deoxyuridine. dUMP + H2O <=> Deoxyuridine + Orthophosphate (R02102, EC 3.1.3.5). Catalysed by 5'/3'-nucleotidase: surE.
* dTMP => Thymidine. dTMP + H2O <=> Thymidine + Orthophosphate (R01569, EC 3.1.3.5). Catalysed by 5'/3'-nucleotidase: surE.
* dTTP => dTMP. dTTP + H2O <=> dTMP + Diphosphate (R11323, EC 3.6.1.9, 3.6.1.-). Catalysed by nucleoside triphosphate diphosphatase: aq_342; nucleoside triphosphate pyrophosphatase: maf (aq_1718).
* UTP => UMP. UTP + H2O <=> UMP + Diphosphate (R00662, EC 3.6.1.9, 3.6.1.-). Catalysed by nucleoside triphosphate diphosphatase: aq_342; nucleoside triphosphate pyrophosphatase: maf.
* CTP => CMP. CTP + H2O <=> CMP + Diphosphate (R00515, EC 3.6.1.9, 3.6.1.-). Catalysed by nucleoside triphosphate diphosphatase: aq_342; nucleoside triphosphate pyrophosphatase: maf.
* CMP => Cytidine. CMP + H2O <=> Cytidine + Orthophosphate (R00511, EC 3.1.3.5). Catalysed by 5'/3'-nucleotidase: surE.
* CMP <=> CDP. ATP + CMP <=> ADP + CDP (R00512, EC 2.7.4.25). Catalysed by CMP/dCMP kinase: cmk (aq_2153).
* dCMP => Deoxycytidine. dCMP + H2O <=> Deoxycytidine + Orthophosphate (R01664, EC 3.1.3.5). Catalysed by 5'/3'-nucleotidase: surE.
* dCMP <=> dCDP. ATP + dCMP <=> ADP + dCDP (R01665, EC 2.7.4.25). Catalysed by CMP/dCMP kinase: cmk.
* 2'-Deoxy-5-hydroxymethylcytidine-5'-diphosphate => 2'-Deoxy-5-hydroxymethylcytidine-5'-triphosphate. 2'-Deoxy-5-hydroxymethylcytidine-5'-diphosphate + ATP <=> 2'-Deoxy-5-hydroxymethylcytidine-5'-triphosphate + ADP (R00139, EC 2.7.4.6). Catalysed by nucleoside-diphosphate kinase: ndk.
* dCTP => dUTP. dCTP + H2O <=> dUTP + Ammonia (R02325, EC 3.5.4.13). Catalysed by dCTP deaminase: dcd (aq_1607).
* 2',3'-Cyclic UMP => 3'-UMP. 2',3'-Cyclic UMP + H2O <=> 3'-UMP (R03538, EC 3.1.4.16). Catalysed by 2',3'-cyclic-nucleotide 2'-phosphodiesterase: aq_1794.
* 3'-UMP => Uridine. 3'-UMP + H2O <=> Uridine + Orthophosphate (R01877, EC 3.1.3.6). Catalysed by 5'/3'-nucleotidase: surE.
* 2',3'-Cyclic CMP => 3'-CMP. 2',3'-Cyclic CMP + H2O <=> 3'-CMP (R03929, EC 3.1.4.16). Catalysed by 2',3'-cyclic-nucleotide 2'-phosphodiesterase: aq_1794.
* 3'-CMP => Cytidine. 3'-CMP + H2O <=> Cytidine + Orthophosphate (R02370, EC 3.1.3.6). Catalysed by 5'/3'-nucleotidase: surE.

Modules complete in this genome
* Pyrimidine ribonucleotide biosynthesis, UMP => UDP/UTP,CDP/CTP (M00052)
* Deoxyribonucleotide biosynthesis, ADP/GDP/CDP/UDP => dATP/dGTP/dCTP/dUTP (M00053)
* Pyrimidine deoxyribonucleotide biosynthesis, UDP => dTTP (M00938)
